Organism: Chenopodium quinoa
Source: MapMan bin assignment (MapMan store resource 546)

Regulatory protein (6):
aur62003600-ra, aur62007209-ra, aur62013490-ra, aur62017911-ra, aur62026786-ra, aur62043709-ra

MapMan bin: Cell wall organisation > cellulose > cellulose synthase complex (CSC) > secondary cell wall CSC
Identifier: 21.1.1.5
Parent bin: Cell wall organisation > cellulose > cellulose synthase complex (CSC)
Child terms with annotated genes: Cell wall organisation > cellulose > cellulose synthase complex (CSC) > secondary cell wall CSC > regulatory protein (TED) (6)
